Pathway: Vancomycin resistance - Halocella sp. SP3-1
KEGG pathway hals01502
Organism: Halocella sp. SP3-1 (Prokaryotes > Bacteria > Clostridia > Halocella)
The steps and any description are KEGG's general ones. This genome's genes are matched to them by orthology.
Class: Human Diseases > Drug resistance: antimicrobial

## Genes
  D7D81_06425: D-alanyl-D-alanine dipeptidase [K08641; EC 3.4.13.22]
  D7D81_11060: D-alanine--D-alanine ligase [K01921; EC 6.3.2.4]
  alr (D7D81_06400): alanine racemase [K01775; EC 5.1.1.1]
  alr (D7D81_18935): alanine racemase [K01775; EC 5.1.1.1]
  D7D81_11105: UDP-N-acetylmuramoyl-tripeptide--D-alanyl-D-alanine ligase [K01929; EC 6.3.2.10]
  D7D81_11110: phospho-N-acetylmuramoyl-pentapeptide-transferase [K01000; EC 2.7.8.13]
  murG (D7D81_11125): undecaprenyldiphospho-muramoylpentapeptide beta-N-acetylglucosaminyltransferase [K02563; EC 2.4.1.227]
